# Taurine and hypotaurine metabolism - Treponema vincentii
KEGG pathway trz00430
Organism: Treponema vincentii (Prokaryotes > Bacteria > Spirochaetota > Treponema)
Derived from the reference map by orthology, which does not show that the pathway is active here.
Class: Metabolism > Metabolism of other amino acids

[Reactions]
- Acetyl phosphate <=> Acetate. ATP + Acetate <=> ADP + Acetyl phosphate (R00315, EC 2.7.2.1). Catalysed by acetate kinase: GWP43_03060.
- L-Glutamate => 2-Oxoglutarate. L-Glutamate + NAD+ + H2O <=> 2-Oxoglutarate + Ammonia + NADH + H+ (R00243, EC 1.4.1.2). Catalysed by glutamate dehydrogenase: GWP43_04345.
